Protein lipoylation via exogenous pathway in Streptococcus sanguinis SK36

Class: Protein modification. Proteins placed by automatic annotation (unreviewed entries).

Sub-pathway: protein N(6)-(lipoyl)lysine from lipoate
Step 1 of 2: lipoate--protein ligase (EC 6.3.1.20). Genes: lplA (SSA_1173, A3CN24)
  L-lysyl-[lipoyl-carrier protein] + (R)-lipoate + ATP = N(6)-[(R)-lipoyl]-L-lysyl-[lipoyl-carrier protein] + AMP + diphosphate + H(+) [RHEA:49288]
